Pathway: DNA replication - Aeromonas hydrophila MX16A
KEGG pathway aaj03030
Organism: Aeromonas hydrophila MX16A (Prokaryotes > Bacteria > other Gammaproteobacteria > Aeromonas)
The steps and any description are KEGG's general ones. This genome's genes are matched to them by orthology.
Class: Genetic Information Processing > Replication and repair

A complex network of interacting proteins and enzymes is required for DNA replication. Generally, DNA replication follows a multistep enzymatic pathway. At the DNA replication fork, a DNA helicase (DnaB or MCM complex) precedes the DNA synthetic machinery and unwinds the duplex parental DNA in cooperation with the SSB or RPA. On the leading strand, replication occurs continuously in a 5 to 3 direction, whereas on the lagging strand, DNA replication occurs discontinuously by synthesis and joining of short Okazaki fragments. In prokaryotes, the leading strand replication apparatus consists of a DNA polymerase (pol III core), a sliding clamp (beta), and a clamp loader (gamma delta complex). The DNA primase (DnaG) is needed to form RNA primers. Normally, during replication of the lagging-strand DNA template, an RNA primer is removed either by an RNase H or by the 5 to 3 exonuclease activity of DNA pol I, and the DNA ligase joins the Okazaki fragments. In eukaryotes, three DNA polymerases (alpha, delta, and epsilon) have been identified. DNA primase forms a permanent complex with DNA polymerase alpha. PCNA and RFC function as a clamp and a clamp loader. FEN 1 and RNase H1 remove the RNA from the Okazaki fragments and DNA ligase I joins the DNA.

Genes
  BOQ57_09440: hypothetical protein [K02345; EC 2.7.7.7]
  BOQ57_07605: DNA polymerase III subunit epsilon [K02342; EC 2.7.7.7]
  BOQ57_12390: DNA polymerase III subunit epsilon [K02342; EC 2.7.7.7]
  BOQ57_05770: DNA polymerase III subunit alpha [K02337; EC 2.7.7.7]
  BOQ57_11605: DNA polymerase III subunit gamma/tau [K02343; EC 2.7.7.7]
  BOQ57_11030: DNA polymerase III subunit delta' [K02341; EC 2.7.7.7]
  BOQ57_16650: DNA polymerase III subunit delta [K02340; EC 2.7.7.7]
  BOQ57_03555: hypothetical protein [K02344; EC 2.7.7.7]
  BOQ57_19340: DNA polymerase III subunit chi [K02339; EC 2.7.7.7]
  BOQ57_22265: DNA polymerase III subunit beta [K02338; EC 2.7.7.7]
  BOQ57_05020: replicative DNA helicase [K02314; EC 5.6.2.3]
  BOQ57_04130: DNA primase [K02316; EC 2.7.7.101]
  BOQ57_20635: single-stranded DNA-binding protein [K03111]
  BOQ57_07600: ribonuclease HI [K03469; EC 3.1.26.4]
  BOQ57_05765: ribonuclease HII [K03470; EC 3.1.26.4]
  BOQ57_00845: DNA polymerase I [K02335; EC 2.7.7.7]
  ligA (BOQ57_05970): DNA ligase (NAD(+)) LigA [K01972; EC 6.5.1.2]
